Gluconeogenesis in Picrophilus oshimae DSM 9789 DSM 9790

Genome GCF_000008265.1 (Thermoplasmatota); 1 of 6 orthologous groups present.

- PpsA, Phosphoenolpyruvate synthase/pyruvate phosphate dikinase (COG0574; EC 2.7.9.1;EC 2.7.9.2): PTO_RS07905 (WP_011178320.1, 776 aa)
Not found in this genome: PckA (COG1866), PckG (COG1274), Fbp (COG0158), FbpC (COG3855), SuhB (COG0483)
